MapMan bin: Cell cycle organisation > DNA replication > initiation > MCM8-9 auxiliary complex
Species: Vanilla planifolia
Database: MapMan bin assignment (PLAZA 5.0)
Identifier: 13.2.2.2
Parent bin: Cell cycle organisation > DNA replication > initiation
Child terms with annotated genes: Cell cycle organisation > DNA replication > initiation > MCM8-9 auxiliary complex > component MCM8 (1)

Cell cycle organisation > DNA replication > initiation > MCM8-9 auxiliary complex > component MCM8 (1):
HPP92_019800
